Carbohydrate metabolism > oxidative pentose phosphate pathway > oxidative phase > 6-phosphogluconate dehydrogenase
Chenopodium quinoa, MapMan bin assignment (PLAZA 5.0)

Identifier: 3.9.1.3
Parent bin: Carbohydrate metabolism > oxidative pentose phosphate pathway > oxidative phase

Genes assigned to this bin (4):
AUR62010793 LOC110686033 LOC110720997 LOC110722639
